# RNA polymerase - Paraburkholderia bryophila
KEGG pathway pbry03020
Organism: Paraburkholderia bryophila (Prokaryotes > Bacteria > Betaproteobacteria > Paraburkholderia)
Derived from the reference map by orthology, which does not show that the pathway is active here.
Class: Genetic Information Processing > Transcription

Genes
- rpoB (NDK50_19510): DNA-directed RNA polymerase subunit beta [K03043; EC 2.7.7.6]
- rpoC (NDK50_19505): DNA-directed RNA polymerase subunit beta' [K03046; EC 2.7.7.6]
- rpoA (NDK50_19340): DNA-directed RNA polymerase subunit alpha [K03040; EC 2.7.7.6]
- rpoZ (NDK50_16490): DNA-directed RNA polymerase subunit omega [K03060; EC 2.7.7.6]
